# Phytohormone action > cytokinin > perception and signal transduction > signalling pathway activator (CKI1)

Organism: Lolium perenne
Source: MapMan bin assignment (PLAZA 5.0)

Genes assigned to this bin (4):
- V3.Lp_chr4_0G19134
- V3.Lp_chr4_0G22396
- V3.Lp_chr4_0G5452
- V3.Lp_chr4_0G994

Identifier: 11.4.2.3
Parent bin: Phytohormone action > cytokinin > perception and signal transduction
